A KEGG organism pathway
Organism: Tenacibaculum platacis (Prokaryotes > Bacteria > Bacteroidota > Tenacibaculum)
The steps and any description are KEGG's general ones. This genome's genes are matched to them by orthology.
Only part of this genome's gene assignments is listed here.

Interactions and regulation (reference wiring, genes placed by orthology)
  Nitrate/Nitrite/Cyanate is linked to nrtB (relation type not given).

Genes
  ftsX (T19A05C_1938): cell division transport system permease protein [K09811]
  ftsE (T19A05C_3138): cell division transport system ATP-binding protein [K09812]
  T19A05C_0418: ATP-binding cassette, subfamily B, bacterial MsbA [K11085; EC 7.5.2.6]
  nrtB (T19A05C_2767): nitrate/nitrite transport system permease protein [K15577]
  T19A05C_3461: ATP-binding cassette, subfamily B, multidrug efflux pump [K18889]

The pathway described above: ABC transporters - Tenacibaculum platacis
KEGG pathway tplt02010
Class: Environmental Information Processing > Membrane transport
